A KEGG organism pathway
Organism: Palaeococcus pacificus (Prokaryotes > Archaea > Methanobacteriota > Palaeococcus)
The steps and any description are KEGG's general ones. This genome's genes are matched to them by orthology.

[Genes]
- PAP_09060: RNA-binding protein [K07573]
- PAP_02065: RNA-binding protein [K03679]
- PAP_02075: RNA-binding protein [K12589]
- PAP_02070: exosome complex exonuclease Rrp41 [K11600]
- PAP_01940: hypothetical protein [K01689; EC 4.2.1.11]
- eno (PAP_04410): enolase [K01689; EC 4.2.1.11]
- PAP_05315: hypothetical protein [K05592; EC 5.6.2.7]
- PAP_01975: ribonuclease J [K12574; EC 3.1.-.-]
- PAP_00520: thermosome subunit [K04077; EC 5.6.1.7]
- PAP_02850: thermosome subunit [K04077; EC 5.6.1.7]

This pathway is RNA degradation - Palaeococcus pacificus.
KEGG pathway ppac03018
Class: Genetic Information Processing > Folding, sorting and degradation

The correct processing, quality control and turnover of cellular RNA molecules are critical to many aspects in the expression of genetic information. In eukaryotes, two major pathways of mRNA decay exist and both pathways are initiated by poly(A) shortening of the mRNA. In the 5' to 3' pathway, this is followed by decapping which then permits the 5' to 3' exonucleolytic degradation of transcripts. In the 3' to 5' pathway, the exosome, a large multisubunit complex, plays a key role. The exosome exists in archaeal cells, too. In bacteria, endoribonuclease E, a key enzyme involved in RNA decay and processing, organizes a protein complex called degradosome. RNase E or R interacts with the phosphate-dependent exoribonuclease polynucleotide phosphorylase, DEAD-box helicases, and additional factors in the RNA-degrading complex.
